A KEGG organism pathway
Organism: Paenibacillus hunanensis (Prokaryotes > Bacteria > Bacilli > Paenibacillus)
The steps and any description are KEGG's general ones. This genome's genes are matched to them by orthology.

Reactions:
Digalactosylceramide => Galactosylceramide. Digalactosylceramide + H2O <=> Galactosylceramide + D-Galactose (R04019, EC 3.2.1.22). Catalysed by alpha-galactosidase: SK066_12770; alpha-galactosidase: SK066_03895.
Glucosylceramide => N-Acylsphingosine. Glucosylceramide + H2O <=> D-Glucose + N-Acylsphingosine (R01498, EC 3.2.1.45). Catalysed by glucosylceramidase: SK066_07980.
Lactosylceramide => Glucosylceramide. Lactosylceramide + H2O <=> Glucosylceramide + D-Galactose (R03355, EC 3.2.1.23). Catalysed by beta-galactosidase: SK066_01060.
alpha-D-Galactosyl-(1->4)-beta-D-galactosyl-(1->4)-beta-D-glucosyl-(1<->1)-ceramide => Lactosylceramide. alpha-D-Galactosyl-(1->4)-beta-D-galactosyl-(1->4)-beta-D-glucosyl-(1<->1)-ceramide + H2O <=> D-Galactose + Lactosylceramide (R03618, EC 3.2.1.22). Catalysed by alpha-galactosidase: SK066_12770; alpha-galactosidase: SK066_03895.
D-Glucosylsphingosine => Sphingosine. D-Glucosylsphingosine + H2O <=> D-Glucose + Sphingosine (R13178, EC 3.2.1.45). Catalysed by glucosylceramidase: SK066_07980.

The pathway described above: Sphingolipid metabolism - Paenibacillus hunanensis
KEGG pathway phk00600
Class: Metabolism > Lipid metabolism
